Organism: Sphingobacterium lactis. Proteins placed by automatic annotation (unreviewed entries).

Member: 3-deoxy-8-phosphooctulonate synthase (EC 2.5.1.55). Genes: SAMN05421877_106203 (A0A1H5Z0V8)
  D-arabinose 5-phosphate + phosphoenolpyruvate + H2O = 3-deoxy-alpha-D-manno-2-octulosonate-8-phosphate + phosphate [RHEA:14053]

Pathway: lipopolysaccharide biosynthesis (bacterial outer membrane biogenesis) in Sphingobacterium lactis.
